Cofactor and Prosthetic Group Biosynthesis in Agarivorans albus MKT 106
Subsystem of EMBL GEMs Agarivorans albus MKT 106, a genome-scale metabolic model of Agarivorans albus MKT 106. It holds 161 reactions and 152 genes.
The model file names no subsystems; reactions are grouped by the subsystem or pathway that their identifiers have in BiGG, VMH, KEGG or MetaCyc, so a group may be only a fragment of its pathway.

reaction | equation | compartment | EC | gene rule | PMID
4-amino-4-deoxychorismate synthase | Chorismate + L-Glutamine → 4-amino-4-deoxychorismate + L-Glutamate | cytosol | 2.6.1.85 | WP_016401853.1 and WP_016403775.1 | -
4-aminobenzoate synthase | 4-amino-4-deoxychorismate → 4-Aminobenzoate + H+ + Pyruvate | cytosol | 4.1.3.38 | WP_016403336.1 or WP_084681972.1 | -
Dihydropteroate synthase | 4-Aminobenzoate + 6-hydroxymethyl-dihydropterin pyrophosphate → Dihydropteroate + Diphosphate | cytosol | 2.5.1.15 | WP_016402380.1 | -
Dihydrofolate synthase | ATP + Dihydropteroate + L-Glutamate → ADP + 7,8-Dihydrofolate + H+ + Phosphate | cytosol | 6.3.2.17 | WP_016403412.1 | -
Dihydrofolate reductase | 7,8-Dihydrofolate + H+ + NADPH ⇌ NADP+ + 5,6,7,8-Tetrahydrofolate | cytosol | 1.5.1.3 | WP_016399984.1 or WP_016402888.1 or WP_016403737.1 | -
1-deoxy-D-xylulose 5-phosphate synthase | Glyceraldehyde 3-phosphate + H+ + Pyruvate → CO2 + 1-deoxy-D-xylulose 5-phosphate | cytosol | 2.2.1.7 | WP_016402702.1 | -
1-deoxy-D-xylulose reductoisomerase | 1-deoxy-D-xylulose 5-phosphate + H+ + NADPH → 2-C-methyl-D-erythritol 4-phosphate + NADP+ | cytosol | 1.1.1.267 | WP_016401180.1 | -
2-C-methyl-D-erythritol 4-phosphate cytidylyltransferase | 2-C-methyl-D-erythritol 4-phosphate + CTP + H+ → 4-(cytidine 5'-diphospho)-2-C-methyl-D-erythritol + Diphosphate | cytosol | 2.7.7.60 | WP_016402840.1 | -
4-(cytidine 5'-diphospho)-2-C-methyl-D-erythritol kinase | 4-(cytidine 5'-diphospho)-2-C-methyl-D-erythritol + ATP → 2-phospho-4-(cytidine 5'-diphospho)-2-C-methyl-D-erythritol + ADP + H+ | cytosol | 2.7.1.148 | WP_016402180.1 | -
2-C-methyl-D-erythritol 2,4-cyclodiphosphate synthase | 2-phospho-4-(cytidine 5'-diphospho)-2-C-methyl-D-erythritol → 2-C-methyl-D-erythritol 2,4-cyclodiphosphate + CMP | cytosol | 4.6.1.12 | WP_016402839.1 | -
2C-methyl-D-erythritol 2,4 cyclodiphosphate dehydratase | 2-C-methyl-D-erythritol 2,4-cyclodiphosphate + NADH → 1-hydroxy-2-methyl-2-(E)-butenyl 4-diphosphate + H2O + NAD+ | cytosol | - | WP_016401225.1 or WP_016401537.1 | -
1-hydroxy-2-methyl-2-(E)-butenyl 4-diphosphate reductase (dmpp) | H+ + 1-hydroxy-2-methyl-2-(E)-butenyl 4-diphosphate + NADH → Dimethylallyl diphosphate + H2O + NAD+ | cytosol | 1.17.1.2 | WP_016401307.1 or WP_016403457.1 | -
Dimethylallyltranstransferase | Dimethylallyl diphosphate + Isopentenyl diphosphate → Geranyl diphosphate + Diphosphate | cytosol | 2.5.1.1 | WP_016402703.1 | -
Geranyltranstransferase | Geranyl diphosphate + Isopentenyl diphosphate → Farnesyl diphosphate + Diphosphate | cytosol | 2.5.1.10 | WP_016402703.1 | -
Heme O synthase | Farnesyl diphosphate + H2O + Protoheme → Heme O + Diphosphate | cytosol | 2.5.1.- | WP_016399724.1 | -
Octaprenyl pyrophosphate synthase | Farnesyl diphosphate + 5 Isopentenyl diphosphate → All-trans-Octaprenyl diphosphate + 5 Diphosphate | cytosol | 2.5.1.90 | WP_016403743.1 | -
1,4-dihydroxy-2-naphthoate octaprenyltransferase | 1,4-Dihydroxy-2-naphthoate + All-trans-Octaprenyl diphosphate → 2-Demethylmenaquinone 8 + CO2 + H+ + Diphosphate | cytosol | - | WP_016402007.1 | -
S-adenosylmethione:2-demethylmenaquinone methyltransferase | 2-Demethylmenaquinone 8 + S-Adenosyl-L-methionine → S-Adenosyl-L-homocysteine + H+ + Menaquinone 8 | cytosol | - | WP_016399713.1 or WP_016400028.1 | -
L-aspartate oxidase | L-Aspartate + Menaquinone 8 → H+ + Iminoaspartate + Menaquinol 8 | cytosol | - | WP_016402861.1 | -
Quinolinate synthase | Dihydroxyacetone phosphate + Iminoaspartate → 2 H2O + Phosphate + Quinolinate | cytosol | 2.5.1.72 | WP_040307741.1 | -
Nicotinate-nucleotide diphosphorylase (carboxylating) | 2 H+ + 5-Phospho-alpha-D-ribose 1-diphosphate + Quinolinate → CO2 + Nicotinate D-ribonucleotide + Diphosphate | cytosol | 2.4.2.19 | WP_016400801.1 | -
1,4-dihydroxy-2-naphthoate octaprenyltransferase | 1,4-Dihydroxy-2-naphthoate + H+ + All-trans-Octaprenyl diphosphate → 2-Demethylmenaquinol 8 + CO2 + Diphosphate | cytosol | 2.5.1.74 | WP_016402007.1 | -
S-adenosylmethione:2-demthylmenaquinole methyltransferase (menaquinone 8) | 2-Demethylmenaquinol 8 + S-Adenosyl-L-methionine → S-Adenosyl-L-homocysteine + H+ + Menaquinol 8 | cytosol | 2.1.1.163 | WP_016400028.1 or WP_016400396.1 | -
Hydroxybenzoate octaprenyltransferase | 4-Hydroxybenzoate + All-trans-Octaprenyl diphosphate → 3-Octaprenyl-4-hydroxybenzoate + Diphosphate | cytosol | 2.5.1.39 | WP_016399748.1 | -
Octaprenyl-hydroxybenzoate decarboxylase | 3-Octaprenyl-4-hydroxybenzoate + H+ → 2-Octaprenylphenol + CO2 | cytosol | 4.1.1.98 | WP_016400079.1 | -
2-Octaprenylphenol hydroxylase | 2-Octaprenylphenol + 0.5 O2 → 2-Octaprenyl-6-hydroxyphenol | cytosol | - | WP_016400026.1 | -
Undecaprenyl diphosphate synthase | Farnesyl diphosphate + 8 Isopentenyl diphosphate → 8 Diphosphate + Undecaprenyl diphosphate | cytosol | 2.5.1, 2.5.1.31, 2.5.1. | WP_016401182.1 | -
1-hydroxy-2-methyl-2-(E)-butenyl 4-diphosphate reductase (ipdp) | H+ + 1-hydroxy-2-methyl-2-(E)-butenyl 4-diphosphate + NADH → H2O + Isopentenyl diphosphate + NAD+ | cytosol | 1.17.1.2 | WP_016401307.1 or WP_016403457.1 | -
2C-methyl-D-erythritol 2,4 cyclodiphosphate dehydratase | 2-C-methyl-D-erythritol 2,4-cyclodiphosphate + 2 Flavodoxin reduced + H+ → 2 Flavodoxin semi oxidized + 1-hydroxy-2-methyl-2-(E)-butenyl 4-diphosphate + H2O | cytosol | - | (WP_016401225.1 and WP_016401362.1) or (WP_016401225.1 and WP_016403240.1) | -
Pyridoxine 5'-phosphate synthase | 1-deoxy-D-xylulose 5-phosphate + NAD+ + O-Phospho-4-hydroxy-L-threonine → CO2 + H+ + 2 H2O + NADH + Pyridoxine 5'-phosphate + Phosphate | cytosol | - | WP_016402851.1 and WP_016403733.1 | -
Pyridoxine 5'-phosphate oxidase | O2 + Pyridoxine 5'-phosphate → Hydrogen peroxide + Pyridoxal 5'-phosphate | cytosol | 1.4.3.5 | WP_016402247.1 or WP_016403753.1 | -
D-alanine transaminase | D-Alanine + Pyridoxal 5'-phosphate → Pyridoxamine 5'-phosphate + Pyruvate | cytosol | - | WP_016402684.1 | -
Hypothetical enyme | H2O + Pyridoxamine 5'-phosphate → Phosphate + Pyridoxamine | cytosol | 3.1.3.74 | WP_016401134.1 | -
Pyridoxamine kinase | ATP + Pyridoxamine → ADP + H+ + Pyridoxamine 5'-phosphate | cytosol | 2.7.1.35 | WP_016401838.1 | -
Pyridoxamine 5'-phosphate oxidase | H2O + O2 + Pyridoxamine 5'-phosphate → Hydrogen peroxide + Ammonium + Pyridoxal 5'-phosphate | cytosol | 1.4.3.5 | WP_016402247.1 or WP_016403753.1 | -
Alanine transaminase | L-Alanine + Pyridoxal 5'-phosphate → Pyridoxamine 5'-phosphate + Pyruvate | cytosol | - | WP_016402684.1 | -
Pyridoxal 5-phosphate phosphatase | H2O + Pyridoxal 5'-phosphate → Phosphate + Pyridoxal | cytosol | 3.1.3.74 | WP_016399919.1 or WP_016401134.1 or WP_016401274.1 or WP_016401838.1 | -
Pyridoxal kinase | ATP + Pyridoxal → ADP + H+ + Pyridoxal 5'-phosphate | cytosol | 2.7.1.35 | WP_016401838.1 | -
Pyridoxine 5-phosphate phosphatase | H2O + Pyridoxine 5'-phosphate → Phosphate + Pyridoxine | cytosol | 3.1.3.74 | WP_016401134.1 or WP_016401838.1 | -
Pyridoxine kinase | ATP + Pyridoxine → ADP + H+ + Pyridoxine 5'-phosphate | cytosol | 2.7.1.35 | WP_016401838.1 | -
Thiazole phosphate synthesis | ATP + L-Cysteine + 1-deoxy-D-xylulose 5-phosphate + L-Tyrosine → 4-Methyl-5-(2-phosphoethyl)-thiazole + L-Alanine + AMP + CO2 + H+ + H2O + Diphosphate + 4-Hydroxy-benzyl alcohol | cytosol | - | WP_016402694.1 or (WP_016400331.1 and WP_016401999.1 and WP_016402000.1 and WP_016402002.1 and WP_016402707.1) | -
Thiamine-phosphate diphosphorylase | 2-Methyl-4-amino-5-hydroxymethylpyrimidine diphosphate + 4-Methyl-5-(2-phosphoethyl)-thiazole + H+ → Diphosphate + Thiamin monophosphate | cytosol | 2.5.1.3 | WP_016402003.1 | -
Thiamine-phosphate kinase | ATP + Thiamin monophosphate → ADP + Thiamine diphosphate | cytosol | 2.7.4.16 | WP_016402694.1 or WP_016402707.1 | -
2-oxoglutarate decarboxylase | 2-Oxoglutarate + H+ + Thiamine diphosphate → CO2 + Succinate semialdehyde-thiamin diphosphate anion | cytosol | 4.1.1.71 | WP_084681852.1 | -
2-succinyl-6-hydroxy-2,4-cyclohexadiene 1-carboxylate synthase | Isochorismate + Succinate semialdehyde-thiamin diphosphate anion → 2-Succinyl-6-hydroxy-2,4-cyclohexadiene-1-carboxylate + Pyruvate + Thiamine diphosphate | cytosol | - | WP_084681852.1 | -
O-succinylbenzoate-CoA synthase | 2-Succinyl-6-hydroxy-2,4-cyclohexadiene-1-carboxylate → H2O + O-Succinylbenzoate | cytosol | 4.2.1.113 | WP_016402012.1 | -
O-succinylbenzoate-CoA ligase | ATP + CoA + O-Succinylbenzoate → AMP + Diphosphate + O-Succinylbenzoyl-CoA | cytosol | 6.2.1.26 | WP_016403114.1 | -
1,4-dihydroxy-2-napthoyl-CoA synthase | H+ + O-Succinylbenzoyl-CoA → 1,4-dihydroxy-2-napthoyl-CoA + H2O | cytosol | - | WP_040307221.1 | -
1,4-dihydroxy-2-napthoyl-CoA thioesterase | 1,4-dihydroxy-2-napthoyl-CoA + H2O → CoA + 1,4-Dihydroxy-2-naphthoate + H+ | cytosol | - | WP_016403013.1 | -
Naphthoate synthase | O-Succinylbenzoyl-CoA → CoA + 1,4-Dihydroxy-2-naphthoate | cytosol | 4.1.3.36 | WP_040307221.1 | -
Thiazole phosphate synthesis | ATP + Dehydroglycine + 1-deoxy-D-xylulose 5-phosphate + H+ + IscS with bound sulfur + NADPH → 4-Methyl-5-(2-phosphoethyl)-thiazole + AMP + CO2 + 2 H2O + IscS sulfur acceptor protein + NADP+ + Diphosphate | cytosol | - | - | -
ISC Cysteine desulfuration | L-Cysteine + IscS sulfur acceptor protein → L-Alanine + IscS with bound sulfur | cytosol | - | WP_016401237.1 or WP_016401553.1 | -
ISC [2Fe-2S] regeneration | [2Fe-1S] desulfurated iron-sulfur cluster + IscS with bound sulfur + IscU scaffold protein → 4 H+ + IscS sulfur acceptor protein + IscU with bound [2Fe-2S] cluster | cytosol | - | (WP_016401236.1 and WP_016401237.1) or (WP_016401553.1 and WP_016401554.1) | -
ISC [2Fe-2S] Synthesis II | FADH2 + 2 Fe2+ + 2 IscS with bound sulfur + IscU with bound [2Fe-2S] cluster → FAD + 6 H+ + 2 IscS sulfur acceptor protein + IscU with two bound [2Fe-2S] clusters | cytosol | - | (WP_016401553.1 and WP_016401554.1) or (WP_016401236.1 and WP_016401237.1 and WP_040306775.1) | -
ISC [4Fe-4S] Reduction | FADH2 + 2 H+ + IscU with two bound [2Fe-2S] clusters → FAD + IscU with bound [4Fe-4S] cluster | cytosol | - | WP_016401236.1 or (WP_016401553.1 and WP_016401554.1) | -
ISC [4Fe-4S] Transfer | 4 H+ + IscU with bound [4Fe-4S] cluster → [4Fe-4S] iron-sulfur cluster + IscU scaffold protein | cytosol | - | (WP_016401235.1 and WP_016401236.1) or (WP_016401553.1 and WP_016401554.1) | -
Lipoate synthase | [4Fe-4S] iron-sulfur cluster + 2 S-Adenosyl-L-methionine + H+ + NAD+ + Octanoate (protein bound) → [2Fe-2S] iron-sulfur cluster + 2 5'-Deoxyadenosine + 2 Fe2+ + Lipoate (protein bound) + 2 L-Methionine + NADH | cytosol | - | WP_084681882.1 | -
Biotin synthase | [2Fe-2S] iron-sulfur cluster + S-Adenosyl-L-methionine + Dethiobiotin → [2Fe-1S] desulfurated iron-sulfur cluster + Biotin + 5'-Deoxyadenosine + H+ + L-Methionine | cytosol | - | WP_016403271.1 | -
Biotin synthase | Dethiobiotin + 2 Sulfur ⇌ Biotin + Hydrogen sulfide | cytosol | 2.8.1.6 | - | -
5'-deoxyadenosine nuclosidase | 5'-Deoxyadenosine + H2O → 5'-deoxyribose + Adenine | cytosol | - | - | -
Ferrochelatase | Fe2+ + Protoporphyrin → 2 H+ + Protoheme | cytosol | 4.99.1.1 | WP_016401042.1 | -
Sirohydrochlorin ferrochelatase | Fe2+ + Sirohydrochlorin → 3 H+ + Siroheme | cytosol | 4.99.1.4 | WP_016399989.1 | -
ISC [2Fe-2S] Transfer | 4 H+ + IscU with bound [2Fe-2S] cluster → [2Fe-2S] iron-sulfur cluster + IscU scaffold protein | cytosol | - | (WP_016401235.1 and WP_016401236.1) or (WP_016401553.1 and WP_016401554.1) | -
MoaD sulfuration (nadh, assumed) | IscS with bound sulfur + MoaD Protein with bound AMP + NADH → AMP + IscS sulfur acceptor protein + MoaD Protein with thiocarboxylate + NAD+ | cytosol | - | WP_016401237.1 and WP_040307187.1 | -
Molybdopterin synthase | Cyclic pyranopterin monophosphate + Cu2+ + 2 MoaD Protein with thiocarboxylate → 5 H+ + 2 MoaD Protein with carboxylate + Molybdopterin | cytosol | - | WP_016401808.1 and WP_040307187.1 | -
Molybdopterin synthase sulfurylase | ATP + H+ + MoaD Protein with carboxylate → MoaD Protein with bound AMP + Diphosphate | cytosol | - | WP_016401942.1 | -
Molybdopterin adenylyltransferase | ATP + H+ + Molybdopterin → Adenylated molybdopterin + Diphosphate | cytosol | 2.7.7.75 | WP_016401811.1 | -
Bis-molybdenum cofactor synthase | Molybdenum cofactor + Adenylated molybdopterin → AMP + Bis-molybdenum cofactor + Cu2+ | cytosol | - | WP_016401804.1 | -
Bis-molybdopterin guanine dinucleotide synthase (single GDP) | Bis-molybdenum cofactor + GTP + H+ → Bis-molybdopterin mono-guanine dinucleotide + Diphosphate | cytosol | - | WP_051147614.1 or (WP_016403262.1 and WP_051147614.1) | -
Bis-molybdopterin guanine dinucleotide synthase | Bis-molybdopterin mono-guanine dinucleotide + GTP + H+ → Bis-molybdopterin guanine dinucleotide + Diphosphate | cytosol | - | WP_051147614.1 or (WP_016403262.1 and WP_051147614.1) | -
Molybdenum cofactor synthase | 2 H+ + Molybdate + Adenylated molybdopterin → AMP + Cu2+ + H2O + Molybdenum cofactor | cytosol | - | WP_016401804.1 | -
Gamma-glutamylcysteine synthetase | ATP + L-Cysteine + L-Glutamate → ADP + Gamma-L-Glutamyl-L-cysteine + H+ + Phosphate | cytosol | 6.3.2.2 | WP_016403967.1 | -
Glutathione synthetase | ATP + Gamma-L-Glutamyl-L-cysteine + Glycine → ADP + Reduced glutathione + H+ + Phosphate | cytosol | 6.3.2.3 | WP_016400860.1 or WP_016402665.1 | -
Formaldehyde glutathione ligase (spontaneous) | Formaldehyde + Reduced glutathione ⇌ Hydroxymethylglutathione | cytosol | 4.4.1.22 | none (spontaneous) | -
Formaldehyde dehydrogenase | Hydroxymethylglutathione + NAD+ ⇌ S-Formylglutathione + H+ + NADH | cytosol | 1.1.1, 1.1.1.284 | WP_016400652.1 | -
S-Formylglutathione hydralase | S-Formylglutathione + H2O → Formate + Reduced glutathione + H+ | cytosol | 3.1.2.12 | WP_016400651.1 | -
Glutathione oxidoreductase | Oxidized glutathione + H+ + NADPH ⇌ 2 Reduced glutathione + NADP+ | cytosol | 1.8.1.7 | WP_016399762.1 | -
Glutamyl-tRNA synthetase | ATP + L-Glutamate + TRNA (Glu) → AMP + L-Glutamyl-tRNA(Glu) + Diphosphate | cytosol | 6.1.1.24 | WP_016403942.1 | -
Glutamyl-tRNA reductase | L-Glutamyl-tRNA(Glu) + H+ + NADPH → L-Glutamate 1-semialdehyde + NADP+ + TRNA (Glu) | cytosol | 1.2.1.70 | WP_016402178.1 | -
Glutamate-1-semialdehyde aminotransferase | L-Glutamate 1-semialdehyde ⇌ 5-Amino-4-oxopentanoate | cytosol | 5.4.3.8 | WP_016403552.1 | -
Porphobilinogen synthase | 2 5-Amino-4-oxopentanoate → H+ + 2 H2O + Porphobilinogen | cytosol | 4.2.1.24 | WP_040306735.1 | -
Hydroxymethylbilane synthase | H2O + 4 Porphobilinogen → Hydroxymethylbilane + 4 Ammonium | cytosol | 4.3.1.8 | WP_016400072.1 | -
Uroporphyrinogen-III synthase | Hydroxymethylbilane → H2O + Uroporphyrinogen III | cytosol | 4.2.1.75 | WP_016400073.1 | -
Uroporphyrinogen methyltransferase | 2 S-Adenosyl-L-methionine + Uroporphyrinogen III → 2 S-Adenosyl-L-homocysteine + Dihydrosirohydrochlorin + H+ | cytosol | 2.1.1.107 | WP_016399989.1 or WP_084681687.1 | -
Sirohydrochlorin dehydrogenase (NAD) | Dihydrosirohydrochlorin + NAD+ → H+ + NADH + Sirohydrochlorin | cytosol | 1.3.1.76 | WP_016399989.1 | -
Uroporphyrinogen decarboxylase (uroporphyrinogen III) | 4 H+ + Uroporphyrinogen III → 4 CO2 + Coproporphyrinogen III | cytosol | 4.1.1.37 | WP_016402114.1 | -
Coproporphyrinogen oxidase (O2 required) | Coproporphyrinogen III + 2 H+ + O2 → 2 CO2 + 2 H2O + Protoporphyrinogen IX | cytosol | 1.3.3.3 | WP_016400042.1 or WP_016402145.1 | -
Protoporphyrinogen oxidase (aerobic) | 1.5 O2 + Protoporphyrinogen IX → 3 H2O + Protoporphyrin | cytosol | 1.3.3.4 | WP_016402176.1 or WP_040306814.1 | -
Protoporphyrinogen oxidase (anaerobic) | 3 Fumarate + Protoporphyrinogen IX → Protoporphyrin + 3 Succinate | cytosol | 1.3.3.4 | WP_040306814.1 | -
Oxygen Independent coproporphyrinogen-III oxidase | 2 S-Adenosyl-L-methionine + Coproporphyrinogen III → 2 CO2 + 2 5'-Deoxyadenosine + 2 L-Methionine + Protoporphyrinogen IX | cytosol | 1.3.99.22 | WP_016400047.1 or WP_016401378.1 | -
O-Phospho-4-hydroxy-L-threonine:2-oxoglutarate aminotransferase | L-Glutamate + 2-Oxo-3-hydroxy-4-phosphobutanoate ⇌ 2-Oxoglutarate + O-Phospho-4-hydroxy-L-threonine | cytosol | 2.6.1.52 | WP_016401722.1 | -
2-succinyl-5-enolpyruvyl-6-hydroxy-3-cyclohexene-1-carboxylate synthase | 2-Oxoglutarate + H+ + Isochorismate → 2-succinyl-5-enolpyruvyl-6-hydroxy-3-cyclohexene-1-carboxylate + CO2 | cytosol | 2.2.1.9 | WP_084681852.1 | -
2-succinyl-6-hydroxy-2,4-cyclohexadiene 1-carboxylate synthase | 2-succinyl-5-enolpyruvyl-6-hydroxy-3-cyclohexene-1-carboxylate → 2-Succinyl-6-hydroxy-2,4-cyclohexadiene-1-carboxylate + Pyruvate | cytosol | 4.2.99.20 | WP_084681854.1 | -
4-Hydroxy-L-threonine synthase | H2O + O-Phospho-4-hydroxy-L-threonine → 4-Hydroxy-L-threonine + Phosphate | cytosol | 4.2.3.1 | WP_016400851.1 | -
4-Hydroxy-L-threonine kinase | 4-Hydroxy-L-threonine + ATP → ADP + H+ + O-Phospho-4-hydroxy-L-threonine | cytosol | 2.7.1 | WP_016400850.1 | -
4-amino-2-methyl-5-phosphomethylpyrimidine synthetase | 5-amino-1-(5-phospho-D-ribosyl)imidazole + H2O → 4-Amino-2-methyl-5-phosphomethylpyrimidine + 2 Formate + 4 H+ | cytosol | - | WP_016402004.1 | -
Phosphomethylpyrimidine kinase | 4-Amino-2-methyl-5-phosphomethylpyrimidine + ATP → 2-Methyl-4-amino-5-hydroxymethylpyrimidine diphosphate + ADP | cytosol | 2.7.4.7 | - | -
2-Methyl-4-amino-5-hydroxymethylpyrimidine diphosphatase | 2-Methyl-4-amino-5-hydroxymethylpyrimidine diphosphate + H2O → 4-Amino-2-methyl-5-phosphomethylpyrimidine + H+ + Phosphate | cytosol | - | WP_016401274.1 | -
4-amino-2-methyl-5-phosphomethylpyrimidine synthetase | 5-amino-1-(5-phospho-D-ribosyl)imidazole + H2O + NAD+ → 4-Amino-2-methyl-5-phosphomethylpyrimidine + 2 Formate + 3 H+ + NADH | cytosol | - | WP_016402004.1 | -
Aspartate 1-decarboxylase | L-Aspartate + H+ → Beta-Alanine + CO2 | cytosol | 4.1.1.15 | WP_016401841.1 or WP_016403581.1 | -
Pantothenate synthase | Beta-Alanine + ATP + (R)-Pantoate → AMP + H+ + (R)-Pantothenate + Diphosphate | cytosol | 6.3.2.1 | WP_016403582.1 | -
Pantothenate kinase | ATP + (R)-Pantothenate → D-4'-Phosphopantothenate + ADP + H+ | cytosol | 2.7.1.33 | WP_016403505.1 | -
Phosphopantothenate-cysteine ligase | D-4'-Phosphopantothenate + CTP + L-Cysteine → N-((R)-4-Phosphopantothenoyl)-L-cysteine + CMP + H+ + Diphosphate | cytosol | 6.3.2.5 | WP_040306745.1 | -
Phosphopantothenoylcysteine decarboxylase | N-((R)-4-Phosphopantothenoyl)-L-cysteine + H+ → CO2 + Pantetheine 4'-phosphate | cytosol | 4.1.1.36 | WP_040306745.1 | -
Pantetheine-phosphate adenylyltransferase | ATP + H+ + Pantetheine 4'-phosphate → Dephospho-CoA + Diphosphate | cytosol | 2.7.7.3 | WP_016400146.1 | -
Dephospho-CoA kinase | ATP + Dephospho-CoA → ADP + CoA + H+ | cytosol | 2.7.1.24 | WP_016400796.1 | -
L-aspartate oxidase | L-Aspartate + Ubiquinone-8 → H+ + Iminoaspartate + Ubiquinol-8 | cytosol | - | WP_016402861.1 | -
L-aspartate oxidase | L-Aspartate + Fumarate → H+ + Iminoaspartate + Succinate | cytosol | 1.5.99 | WP_016402861.1 | -
L-aspartate oxidase | L-Aspartate + O2 → H+ + Hydrogen peroxide + Iminoaspartate | cytosol | 1.4.3.16 | WP_016402861.1 | -
Biotin synthase (ala-L producing) | L-Cysteine + Dethiobiotin → L-Alanine + Biotin + 2 H+ | cytosol | - | WP_016403271.1 | -
Biotin synthase | S-Adenosyl-L-methionine + Dethiobiotin + Sulfur → Biotin + 5'-Deoxyadenosine + H+ + L-Methionine | cytosol | 2.8.1.6 | WP_016403271.1 | -
Cobinamide adenyltransferase | ATP + Cobinamide + H+ ⇌ Adenosyl cobinamide + Inorganic triphosphate | cytosol | 2.5.1.17 | WP_016403323.1 | -
Cob(I)alamin adenosyltransferase | ATP + Cob(I)alamin + H+ ⇌ Adenosylcobalamin + Inorganic triphosphate | cytosol | 2.5.1.17 | WP_016403323.1 | -
Cobinamide adenyltransferase | ATP + Cobinamide + H2O → Adenosyl cobinamide + Phosphate + Diphosphate | cytosol | - | WP_016403323.1 | -
Cob(I)alamin adenosyltransferase | ATP + Cob(I)alamin + H2O → Adenosylcobalamin + Phosphate + Diphosphate | cytosol | 2.5.1.17 | WP_016403323.1 | -
Chorismate pyruvate lyase | Chorismate → 4-Hydroxybenzoate + Pyruvate | cytosol | 4.1.3.40 | WP_016399749.1 | -
Cyclic pyranopterin monophosphate synthase | GTP + H2O → Cyclic pyranopterin monophosphate + Diphosphate | cytosol | 4.1.99.18 | WP_016401810.1 and WP_016401819.1 | -
3,4-Dihydroxy-2-butanone-4-phosphate synthase | D-Ribulose 5-phosphate → 3,4-dihydroxy-2-butanone 4-phosphate + Formate + H+ | cytosol | 4.1.99.12 | WP_016400871.1 or WP_016402691.1 or WP_016403003.1 | -
Riboflavin synthase | 4-(1-D-Ribitylamino)-5-aminouracil + 3,4-dihydroxy-2-butanone 4-phosphate → 6,7-Dimethyl-8-(1-D-ribityl)lumazine + 2 H2O + Phosphate | cytosol | 2.5.1.78 | WP_016402692.1 or WP_040307088.1 | -
Riboflavin synthase | 2 6,7-Dimethyl-8-(1-D-ribityl)lumazine → 4-(1-D-Ribitylamino)-5-aminouracil + Riboflavin | cytosol | 2.5.1.9 | WP_016402690.1 or WP_016402692.1 | -
Flavin reductase | H+ + NADPH + Riboflavin → NADP+ + Reduced riboflavin | cytosol | 1.5.1.41 | WP_016400077.1 or (WP_016403565.1 and WP_040307604.1) | -
Flavin reductase (NAD) | H+ + NADH + Riboflavin → NAD+ + Reduced riboflavin | cytosol | 1.5.1.41 | WP_016400077.1 | -
Riboflavin kinase | ATP + Riboflavin → ADP + FMN + H+ | cytosol | 2.7.1.26 | WP_016401311.1 or WP_016401406.1 | -
FMN adenylyltransferase | ATP + FMN + H+ → FAD + Diphosphate | cytosol | 2.7.7.2 | WP_016401311.1 | -
FMN reductase | FMN + H+ + NADH → Reduced FMN + NAD+ | cytosol | 1.5.1.42 | WP_016400077.1 or WP_016400953.1 | -
FMN reductase | FMN + H+ + NADPH → Reduced FMN + NADP+ | cytosol | 1.5.1.39 | WP_016400077.1 or (WP_016403565.1 and WP_040307604.1) | -
1-Deoxy-D-xylulose kinase | ATP + 1-deoxy-D-xylulose → ADP + 1-deoxy-D-xylulose 5-phosphate + H+ | cytosol | 2.7.1 | WP_016401988.1 | -
Erythrose 4-phosphate dehydrogenase | D-Erythrose 4-phosphate + H2O + NAD+ ⇌ 4-Phospho-D-erythronate + 2 H+ + NADH | cytosol | 1.2.1.72 | WP_016400868.1 or WP_016403289.1 or WP_016403797.1 | -
Erythronate 4-phosphate (4per) dehydrogenase | 4-Phospho-D-erythronate + NAD+ ⇌ H+ + NADH + 2-Oxo-3-hydroxy-4-phosphobutanoate | cytosol | 1.1.1.290 | WP_016403417.1 | -
FAD reductase | FAD + H+ + NADH → FADH2 + NAD+ | cytosol | 1.5.1.45 | WP_016400077.1 | -
FAD reductase | FAD + H+ + NADPH → FADH2 + NADP+ | cytosol | 1.5.1.45 | WP_016403565.1 and WP_040307604.1 | -
Fe(III) reduction | FADH2 + 2 Fe3+ → FAD + 2 Fe2+ + 2 H+ | cytosol | - | WP_016400077.1 | -
GDP diphosphokinase | ATP + GDP → AMP + H+ + Guanosine 3',5'-bis(diphosphate) | cytosol | 2.7.6.5 | WP_016400214.1 or WP_016402845.1 | -
Guanosine-3',5'-bis(diphosphate) 3'-diphosphatase | H2O + Guanosine 3',5'-bis(diphosphate) → GDP + Diphosphate | cytosol | 3.1.7.2 | WP_016400214.1 | -
GTP cyclohydrolase I | GTP + H2O → 2-Amino-4-hydroxy-6-(erythro-1,2,3-trihydroxypropyl)dihydropteridine triphosphate + Formate + H+ | cytosol | 3.5.4.16 | WP_016399983.1 | -
Dihydroneopterin triphosphate pyrophosphatase | 2-Amino-4-hydroxy-6-(erythro-1,2,3-trihydroxypropyl)dihydropteridine triphosphate + H2O → Dihydroneopterin monophosphate + H+ + Diphosphate | cytosol | 3.6.1.67 | WP_016400059.1 or WP_016400793.1 or WP_016401321.1 or WP_016401491.1 | -
Dihydroneopterin monophosphate dephosphorylase | Dihydroneopterin monophosphate + H2O → Dihydroneopterin + Phosphate | cytosol | 3.6.1.- | WP_016400059.1 or WP_016401321.1 or WP_016401491.1 | -
Dihydroneopterin aldolase reversible | Dihydroneopterin ⇌ 6-hydroxymethyl dihydropterin + Glycolaldehyde | cytosol | 4.1.2.25 | WP_016403350.1 | -
6-hydroxymethyl-dihydropterin pyrophosphokinase | 6-hydroxymethyl dihydropterin + ATP → 6-hydroxymethyl-dihydropterin pyrophosphate + AMP + H+ | cytosol | 2.7.6.3 | WP_016403349.1 or WP_016403584.1 | -
GTP cyclohydrolase II (25drapp) | GTP + 3 H2O → 2,5-Diamino-6-(ribosylamino)-4-(3H)-pyrimidinone 5'-phosphate + Formate + 2 H+ + Diphosphate | cytosol | 3.5.4.25 | WP_016403003.1 | -
Diaminohydroxyphosphoribosylaminopryrimidine deaminase (25drapp) | 2,5-Diamino-6-(ribosylamino)-4-(3H)-pyrimidinone 5'-phosphate + H+ + H2O → 5-Amino-6-(5'-phosphoribosylamino)uracil + Ammonium | cytosol | 3.5.4.26 | WP_084681931.1 | -
5-amino-6-(5-phosphoribosylamino)uracil reductase | 5-Amino-6-(5'-phosphoribosylamino)uracil + H+ + NADPH → 5-Amino-6-(5'-phosphoribitylamino)uracil + NADP+ | cytosol | 1.1.1.193 | WP_084681931.1 | -
Pyrimidine phosphatase | 5-Amino-6-(5'-phosphoribitylamino)uracil + H2O → 4-(1-D-Ribitylamino)-5-aminouracil + Phosphate | cytosol | 3.1.3.- | WP_016400848.1 | -
GTP diphosphokinase | ATP + GTP → AMP + Guanosine 3'-diphosphate 5'-triphosphate + H+ | cytosol | 2.7.6.5 | WP_016402845.1 | -
Guanosine 3'-diphosphate 5'-triphosphate 3'-diphosphatase | Guanosine 3'-diphosphate 5'-triphosphate + H2O → GTP + Diphosphate | cytosol | 3.1.7.2 | WP_016400214.1 | -
Guanosine-5'-triphosphate,3'-diphosphate diphosphatase | Guanosine 3'-diphosphate 5'-triphosphate + H2O → H+ + Phosphate + Guanosine 3',5'-bis(diphosphate) | cytosol | 3.6.1.40 | WP_016400085.1 or WP_016402287.1 | -
Hydroxyethylthiazole kinase | 4-Methyl-5-(2-hydroxyethyl)-thiazole + ATP → 4-Methyl-5-(2-phosphoethyl)-thiazole + ADP + H+ | cytosol | 2.7.1.50 | - | -
Hydroxymethylpyrimidine kinase (ATP) | 4-Amino-5-hydroxymethyl-2-methylpyrimidine + ATP → 4-Amino-2-methyl-5-phosphomethylpyrimidine + ADP + H+ | cytosol | 2.7.1.49 | WP_016401838.1 or WP_016403633.1 | -
Isochorismate synthase | Chorismate ⇌ Isochorismate | cytosol | 5.4.4.2 | WP_084681850.1 | -
Lipoyl(octanoyl) transferase | H+ + Octanoyl-ACP (n-C8:0ACP) → Acyl carrier protein + Octanoate (protein bound) | cytosol | - | WP_016402206.1 | -
3-methyl-2-oxobutanoate hydroxymethyltransferase | 3-Methyl-2-oxobutanoate + H2O + 5,10-Methylenetetrahydrofolate → 2-Dehydropantoate + 5,6,7,8-Tetrahydrofolate | cytosol | 2.1.2.11 | WP_016403583.1 | -
2-dehydropantoate 2-reductase | 2-Dehydropantoate + H+ + NADPH → NADP+ + (R)-Pantoate | cytosol | 1.1.1.169 | WP_016400330.1 or WP_016401927.1 | -
NAD diphosphatase | H2O + NAD+ → AMP + 2 H+ + NMN | cytosol | 3.6.1.9 | WP_016402115.1 or WP_016403630.1 | -
Nicotinamide-nucleotide adenylyltransferase | ATP + H+ + NMN → NAD+ + Diphosphate | cytosol | 2.7.7.18 | WP_016402197.1 | -
NAD kinase | ATP + NAD+ → ADP + H+ + NADP+ | cytosol | 2.7.1.23 | WP_040307335.1 | -
NAD synthase (nh3) | ATP + Deamino-NAD+ + Ammonium → AMP + H+ + NAD+ + Diphosphate | cytosol | 6.3.1.5 | WP_016400241.1 | -
Nmn hydrolysis | H2O + NMN → Phosphate + N Ribosylnicotinamide C11H15N2O5 | extracellular space | 3.1.3.5 | WP_016403565.1 | -
Nicotinamidase | H2O + Nicotinamide → Nicotinate + Ammonium | cytosol | 3.5.1.19 | WP_016400542.1 | -
Octanoate non-lipoylated apo domain ligase | ATP + H+ + Octanoate (n-C8:0) → AMP + Octanoate (protein bound) + Diphosphate | cytosol | - | WP_016401415.1 | -
Thiamine kinase | ATP + Thiamin → ADP + H+ + Thiamin monophosphate | cytosol | 2.7.1.89 | - | -
Tyrosine lyase | S-Adenosyl-L-methionine + NADPH + L-Tyrosine → P-Cresol + 5'-Deoxyadenosine + Dehydroglycine + H+ + L-Methionine + NADP+ | cytosol | 4.1.99.19 | WP_016402000.1 | -

Genes: WP_016401274.1, WP_016400850.1, WP_016400851.1, WP_016403336.1, WP_084681972.1, WP_016401853.1, WP_016403775.1, WP_016402684.1, WP_016400028.1, WP_016400396.1, WP_016399713.1, WP_016402004.1, WP_084681931.1, WP_016401841.1, WP_016403581.1, WP_016402861.1, WP_016401804.1, WP_051147614.1, WP_016403262.1, WP_016403271.1, WP_016403323.1, WP_016402180.1, WP_016399749.1, WP_016401810.1, WP_016401819.1, WP_016400042.1, WP_016402145.1, WP_016400047.1, WP_016401378.1, WP_016400871.1, WP_016402691.1, WP_016403003.1, WP_016399984.1, WP_016402888.1, WP_016403737.1, WP_016403412.1, WP_016402007.1, WP_040307221.1, WP_016403013.1, WP_016403350.1, WP_016402380.1, WP_016402703.1, WP_016401307.1, WP_016403457.1, WP_016400059.1, WP_016401321.1, WP_016401491.1, WP_016400793.1, WP_016400796.1, WP_016400330.1, WP_016401927.1, WP_016401180.1, WP_016402702.1, WP_016401988.1, WP_016400868.1, WP_016403289.1, WP_016403797.1, WP_016400077.1, WP_016403565.1, WP_040307604.1, WP_016400652.1, WP_016401042.1, WP_016401311.1, WP_016400953.1, WP_016403552.1, WP_016400214.1, WP_016402845.1, WP_016403967.1, WP_016402178.1, WP_016403942.1, WP_016399762.1, WP_016400860.1, WP_016402665.1, WP_016399983.1, WP_016400085.1, WP_016402287.1, WP_016399748.1, WP_016399724.1, WP_016400072.1, WP_016401838.1, WP_016403633.1, WP_016403349.1, WP_016403584.1, WP_016401134.1, WP_016401236.1, WP_016401237.1, WP_016401553.1, WP_016401554.1, WP_040306775.1, WP_016401235.1, WP_084681850.1, WP_016402206.1, WP_084681882.1, WP_016401225.1, WP_016401537.1, WP_016401362.1, WP_016403240.1, WP_016402839.1, WP_016402840.1, WP_040307187.1, WP_016403583.1, WP_016401811.1, WP_016401808.1, WP_016401942.1, WP_016402115.1, WP_016403630.1, WP_040307335.1, WP_016400241.1, WP_016402197.1, WP_016400542.1, WP_016400801.1, WP_016403743.1, WP_016401415.1, WP_016401722.1, WP_016400079.1, WP_016400026.1, WP_084681852.1, WP_016403582.1, WP_016402247.1, WP_016403753.1, WP_016402851.1, WP_016403733.1, WP_016403417.1, WP_016400848.1, WP_016403505.1, WP_040306735.1, WP_040306745.1, WP_016402176.1, WP_040306814.1, WP_016400146.1, WP_016399919.1, WP_040307741.1, WP_016401406.1, WP_016402692.1, WP_040307088.1, WP_016402690.1, WP_016400651.1, WP_084681854.1, WP_016399989.1, WP_016403114.1, WP_016402012.1, WP_016402694.1, WP_016400331.1, WP_016401999.1, WP_016402000.1, WP_016402002.1, WP_016402707.1, WP_016402003.1, WP_016401182.1, WP_084681687.1, WP_016400073.1, WP_016402114.1